PlantSEED subsystem: One-carbon metabolism

Organism: Populus trichocarpa. PlantSEED functional roles with their genes and reactions; genes were assigned by protein similarity to curated Arabidopsis enzymes.

Formate dehydrogenase (EC 1.2.1.2)
  genes: Potri.014G161300
  NAD + Formate <=> NADH + CO2

Class: Other

MetaCyc pathways covered: formate oxidation to CO2